EMBL GEMs Rhizobium rhizogenes NBRC 13257: Fatty Acid Degradation
Organism: Rhizobium rhizogenes NBRC 13257
3 reactions and 5 genes.
The model file names no subsystems; reactions are grouped by the subsystem or pathway that their identifiers have in BiGG, VMH, KEGG or MetaCyc, so a group may be only a fragment of its pathway.

- Crotonoyl-CoA + H+ + NADH -> Butanoyl-CoA + NAD+ in the cytosol. Acyl-CoA dehydrogenase (butanoyl-CoA) (EC 1.3.99.2), encoded by WP_012649433.1 or WP_015917666.1 or WP_042477733.1.
- H+ + Trans-Hex-2-enoyl-CoA + NADH -> Hexanoyl-CoA (n-C6:0CoA) + NAD+ in the cytosol. Acyl-CoA dehydrogenase (hexanoyl-CoA) (EC 1.3.1.44), encoded by WP_012649433.1 or WP_015917666.1 or WP_042477733.1.
- ATP + CoA + Tetradecanoate (n-C14:0) -> AMP + Diphosphate + Tetradecanoyl-CoA (n-C14:0CoA) in the cytosol. Fatty acid  CoA ligase  tetradecanoate, encoded by WP_042471944.1 or WP_065663938.1.

Genes: WP_012649433.1, WP_015917666.1, WP_042477733.1, WP_042471944.1, WP_065663938.1